Tricarboxylic acid cycle in Thermothelomyces thermophilus ATCC 42464

Class: Carbohydrate metabolism. Proteins placed by automatic annotation (unreviewed entries).

Sub-pathway: succinate from succinyl-CoA (ligase route)
Step 1 of 1: succinate--CoA ligase (ADP-forming) (EC 6.2.1.5). Genes: MYCTH_2301810 (G2QAA8), MYCTH_2312147 (G2QQ47)
  succinate + ATP + CoA = succinyl-CoA + ADP + phosphate [RHEA:17661]

Sub-pathway: fumarate from succinate (eukaryal route)
Step 1 of 1: succinate dehydrogenase (EC 1.3.5.1). Genes: MYCTH_2294679 (G2Q275), MYCTH_2295190 (G2Q420)
  a quinone + succinate = fumarate + a quinol [RHEA:40523]
